L-tryptophan biosynthesis in Phytophthora rubi

Class: Amino-acid biosynthesis. Proteins placed by automatic annotation (unreviewed entries).

Sub-pathway: L-tryptophan from chorismate
Step 4 of 5: indole-3-glycerol-phosphate synthase (EC 4.1.1.48); phosphoribosylanthranilate isomerase (EC 5.3.1.24). Genes: PR003_g2630 (A0A6A3NV69)
  1-(2-carboxyphenylamino)-1-deoxy-D-ribulose 5-phosphate + H(+) = (1S,2R)-1-C-(indol-3-yl)glycerol 3-phosphate + CO2 + H2O [RHEA:23476]
  N-(5-phospho-beta-D-ribosyl)anthranilate = 1-(2-carboxyphenylamino)-1-deoxy-D-ribulose 5-phosphate [RHEA:21540]
Step 5 of 5: tryptophan synthase (EC 4.2.1.20). Genes: PR003_g8582 (A0A6A3N4P8), PR003_g8586 (A0A6A4FQH8)
  (1S,2R)-1-C-(indol-3-yl)glycerol 3-phosphate + L-serine = D-glyceraldehyde 3-phosphate + L-tryptophan + H2O [RHEA:10532]

Not placed at a step:
Other members. Genes: PR003_g19843 (A0A6A3M9H1)
